# Acarbose and validamycin biosynthesis - Mycolicibacillus koreensis
KEGG pathway mkr00525
Organism: Mycolicibacillus koreensis (Prokaryotes > Bacteria > Actinomycetota > Mycolicibacillus)
The steps and any description are KEGG's general ones. This genome's genes are matched to them by orthology.
Class: Metabolism > Biosynthesis of other secondary metabolites

Reactions
D-Glucose 1-phosphate => dTDP-glucose. dTTP + D-Glucose 1-phosphate <=> Diphosphate + dTDP-glucose (R02328, EC 2.7.7.24). Catalysed by glucose-1-phosphate thymidylyltransferase: rmlA (MKOR_27680).
dTDP-glucose => dTDP-4-oxo-6-deoxy-D-glucose. dTDP-glucose <=> dTDP-4-oxo-6-deoxy-D-glucose + H2O (R06513, EC 4.2.1.46). Catalysed by dTDP-glucose 4,6-dehydratase: MKOR_22230.

Compounds on the reference map, across all species
D-Glucose 1-phosphate; dTDP-glucose; dTDP-4-amino-4,6-dideoxy-D-glucose; Acarbose; dTDP-4-oxo-6-deoxy-D-glucose; Validamycin A; 2-epi-5-epi-Valiolone; 2-epi-5-epi-Valiolone 7-phosphate; 5-epi-Valiolone 7-phosphate; 5-epi-Valiolone; 2-Keto-5-epi-valiolone; Valienone; Valienone 7-phosphate; Salbostatin; Cetoniacytone A; Validoxylamine A; alpha-D-Sedoheptulopyranose 7-phosphate; Acarbose 7IV-phosphate; 5-epi-Valiolol 7-phosphate; 1-epi-Valienol 7-phosphate; 1,7-Diphospho-1-epi-valienol; NDP-1-epi-valienol 7-phosphate; dTDP-acarviose-7-phosphate; 1-epi-Valienol 1-phosphate; NDP-1-epi-valienol; Salbostatin 6'-phosphate; Validamine 7-phosphate; Validone 7-phosphate; Validoxylamine A 7'-phosphate; 2-Amino-5-epi-valiolone; 2-Aminovalienone; Cetoniacytone B; Validamycin B; Valienol 1-phosphate; GDP-valienol; Valienol 7-phosphate

Related pathways
Pentose phosphate pathway; Amino sugar and nucleotide sugar metabolism
